# AMPK signaling pathway - Macaca fascicularis (crab-eating macaque)
KEGG pathway mcf04152
Organism: Macaca fascicularis (crab-eating macaque) (Eukaryotes > Animals > Mammals > Primates)
Derived from the reference map by orthology, which does not show that the pathway is active here.
Class: Environmental Information Processing > Signal transduction

AMP-activated protein kinase (AMPK) is a serine threonine kinase that is highly conserved through evolution. AMPK system acts as a sensor of cellular energy status. It is activated by increases in the cellular AMP:ATP ratio caused by metabolic stresses that either interfere with ATP production (eg, deprivation for glucose or oxygen) or that accelerate ATP consumption (eg, muscle contraction). Several upstream kinases, including liver kinase B1 (LKB1), calcium/calmodulin kinase kinase-beta (CaMKK beta), and TGF-beta-activated kinase-1 (TAK-1), can activate AMPK by phosphorylating a threonine residue on its catalytic alpha-subunit. Once activated, AMPK leads to a concomitant inhibition of energy-consuming biosynthetic pathways, such as protein, fatty acid and glycogen synthesis, and activation of ATP-producing catabolic pathways, such as fatty acid oxidation and glycolysis.

[Interactions and regulation (reference wiring, genes placed by orthology)]
* beta-D-Fructose 2,6-bisphosphate activates PFKP/PFKL/PFKM.
* beta-D-Fructose 2,6-bisphosphate inhibits FBP1/FBP2.
* HNF4A induces expression of G6PC2/G6PC3/G6PC1 and PCK1/PCK2.
* LEP activates LEPR.
* MAP3K7 activates PRKAA2 group (PRKAA2, PRKAA1, PRKAB2, PRKAB1, PRKAG1, PRKAG2, PRKAG3) by phosphorylation.
* PRKAA2 group inhibits ELAVL1.
* PRKAA2 group activates PFKFB1 group (PFKFB1, PFKFB2, PFKFB3, PFKFB4), EEF2K, PPARGC1A, MLYCD and the complex of TSC1 + TSC2 by phosphorylation.
* PRKAA2 group inhibits CRTC2, GYS1/GYS2, LIPE, HMGCR, ACACB, ACACA, MTOR/RPTOR/AKT1S1, TBC1D1 and CFTR by phosphorylation.
* PRKAA2 group indirectly activates CD36.
* PRKAA2 group indirectly inhibits SREBF1.
* CRTC2 induces expression of PCK1/PCK2 and PPARGC1A.
* EEF2K inhibits EEF2/102117875 [EEF2].
* ELAVL1 activates CCND1 and CCNA1/CCNA2.
* PPARGC1A changes state to PPARGC1A.
* PPARGC1A induces expression of SLC2A4.
* TBC1D1 inhibits RAB2A group (RAB2A, RAB8A, RAB10, RAB11B, RAB14).
* RAB2A group activates SLC2A4.
* SREBF1 induces expression of FASN, ACACA and SCD/SCD5.
* The complex of TSC1 + TSC2 inhibits RHEB.
* RHEB activates MTOR/RPTOR/AKT1S1.
* MTOR/RPTOR/AKT1S1 activates RPS6KB1/RPS6KB2 and PPARG.
* MTOR/RPTOR/AKT1S1 inhibits EIF4EBP1 and ULK1.
* CREB3L4 group (CREB3L4, CREB3L3, CREB3, CREB3L1, CREB3L2, CREB5) binds CRTC2.
* ADIPOQ activates ADIPOR1/ADIPOR2.
* ADIPOR1/ADIPOR2 indirectly activates Calcium cation.
* Calcium cation activates CAMKK2.
* CAMKK2 activates PRKAA2 group by phosphorylation.
* ADRA1A indirectly activates PRKAA2 group.
* The complex of STRADA/STRADB + CAB39/CAB39L + STK11 activates PRKAA2 group by phosphorylation.
* NAD+ activates SIRT1.
* FOXO1/FOXO3 changes state to FOXO1/FOXO3.
* CIDEA inhibits PRKAA2 group.
* Malonyl-CoA inhibits CPT1A/CPT1B/CPT1C.
* IGF1 activates IGF1R.
* IGF1R activates IRS1/IRS2/IRS4.
* IRS1/IRS2/IRS4 activates PIK3CA group (PIK3CA, PIK3CB, PIK3CD, PIK3R1, PIK3R2, PIK3R3).
* PIK3CA group activates Phosphatidylinositol-3,4,5-trisphosphate.
* Phosphatidylinositol-3,4,5-trisphosphate activates PDPK1.
* PDPK1 activates AKT2/AKT1/AKT3 by phosphorylation.
* AKT2/AKT1/AKT3 inhibits the complex of TSC1 + TSC2.
* INS activates INSR.
* INSR activates IRS1/IRS2/IRS4.

[Genes]
* PPP2CA (101864925): serine/threonine-protein phosphatase 2A catalytic subunit alpha isoform isoform X3 [K04382; EC 3.1.3.16]
* PFKFB2 (101865223): 6-phosphofructo-2-kinase/fructose-2,6-bisphosphatase 2 isoform X2 [K19029; EC 2.7.1.105, 3.1.3.46]
* PRKAG1 (101865279): 5'-AMP-activated protein kinase subunit gamma-1 isoform X1 [K07200]
* PPP2R1B (101865477): serine/threonine-protein phosphatase 2A 65 kDa regulatory subunit A beta isoform isoform X4 [K03456]
* PPP2R5D (101865748): serine/threonine-protein phosphatase 2A 56 kDa regulatory subunit delta isoform [K11584]
* PPP2R5E (101865955): serine/threonine-protein phosphatase 2A 56 kDa regulatory subunit epsilon isoform isoform X1 [K11584]
* ADIPOR1 (101866030): adiponectin receptor protein 1 isoform X1 [K07297]
* CPT1B (101866032): carnitine O-palmitoyltransferase 1, muscle isoform isoform X1 [K19523; EC 2.3.1.21]
* PIK3R1 (101866246): phosphatidylinositol 3-kinase regulatory subunit alpha isoform X2 [K02649]
* CAMKK2 (101866264): calcium/calmodulin-dependent protein kinase kinase 2 isoform X2 [K07359; EC 2.7.11.17]
* PDPK1 (101866379): 3-phosphoinositide-dependent protein kinase 1 isoform X1 [K06276; EC 2.7.11.1]
* CAB39 (101867149): calcium-binding protein 39 isoform X1 [K08272]
* PPP2R1A (101867273): serine/threonine-protein phosphatase 2A 65 kDa regulatory subunit A alpha isoform [K03456]
* EEF2 (101925103): elongation factor 2 [K03234]
* STRADB (101925290): STE20-related kinase adapter protein beta [K17532]
* PRKAB2 (101925338): 5'-AMP-activated protein kinase subunit beta-2 isoform X1 [K07199]
* TBC1D1 (101925340): TBC1 domain family member 1 isoform X1 [K18341]
* RPS6KB1 (101925564): ribosomal protein S6 kinase beta-1 isoform X2 [K04688; EC 2.7.11.1]
* PPP2R5C (101925723): serine/threonine-protein phosphatase 2A 56 kDa regulatory subunit gamma isoform isoform X8 [K11584]
* FOXO3 (101925779): forkhead box protein O3 isoform X1 [K09408]
* PFKFB4 (101925992): 6-phosphofructo-2-kinase/fructose-2,6-bisphosphatase 4 isoform X2 [K19030; EC 2.7.1.105, 3.1.3.46]
* CPT1A (101926183): carnitine O-palmitoyltransferase 1, liver isoform [K08765; EC 2.3.1.21]
* PPP2R2A (101926197): serine/threonine-protein phosphatase 2A 55 kDa regulatory subunit B alpha isoform isoform X2 [K04354]
* HMGCR (101926249): 3-hydroxy-3-methylglutaryl-Coenzyme A reductase [K00021; EC 1.1.1.34]
* STRADA (101926294): STE20-related kinase adapter protein alpha isoform X1 [K08271]
* RAB11B (101926365): ras-related protein Rab-11B isoform X1 [K07905]
* PPP2R5A (101926512): serine/threonine-protein phosphatase 2A 56 kDa regulatory subunit alpha isoform isoform X1 [K11584]
* PPP2R2C (101926525): serine/threonine-protein phosphatase 2A 55 kDa regulatory subunit B gamma isoform isoform X2 [K04354]
* CCNA1 (101926559): cyclin-A1 isoform X1 [K06627]
* CD36 (101926577): platelet glycoprotein 4 [K06259]
* RAB2A (101926772): ras-related protein Rab-2A isoform X1 [K07877]
* PFKFB3 (101926813): 6-phosphofructo-2-kinase/fructose-2,6-bisphosphatase 3 isoform X8 [K01103; EC 2.7.1.105, 3.1.3.46]
* SLC2A4 (102114914): solute carrier family 2, facilitated glucose transporter member 4 [K07191]
* RAB10 (102115007): ras-related protein Rab-10 [K07903]
* LEPR (102115046): leptin receptor isoform X1 [K05062]
* CIDEA (102115580): lipid transferase CIDEA isoform X1 [K25893]
* ACACB (102116004): acetyl-CoA carboxylase 2 isoform X1 [K01946; EC 6.4.1.2, 6.3.4.14, 2.1.3.15]
* RPTOR (102116460): regulatory-associated protein of mTOR isoform X1 [K07204]
* FOXO1 (102116712): forkhead box protein O1 isoform X1 [K07201]
* 102117875: LOW QUALITY PROTEIN: elongation factor 2-like [K03234]
* IRS1 (102117978): insulin receptor substrate 1 [K16172]
* FASN (102119674): fatty acid synthase [K00665; EC 2.3.1.85]
* PPARG (102120453): peroxisome proliferator-activated receptor gamma isoform X2 [K08530]
* SCD (102120948): stearoyl-CoA desaturase isoform X3 [K00507; EC 1.14.19.1]
* IRS2 (102122241): insulin receptor substrate 2 [K07187]
* CCNA2 (102122434): cyclin-A2 [K06627]
* PIK3CA (102122725): phosphatidylinositol 4,5-bisphosphate 3-kinase catalytic subunit alpha isoform isoform X1 [K00922; EC 2.7.1.153]
* CREB5 (102123367): cyclic AMP-responsive element-binding protein 5 isoform X1 [K09047]
* RAB14 (102123446): ras-related protein Rab-14 [K07881]
* ADIPOQ (102123471): adiponectin isoform X1 [K07296]
* CAB39L (102123475): calcium-binding protein 39-like isoform X1 [K08272]
* MLYCD (102124036): malonyl-CoA decarboxylase, mitochondrial isoform X1 [K01578; EC 4.1.1.9]
* TSC1 (102124229): hamartin isoform X1 [K07206]
* PIK3R2 (102124804): phosphatidylinositol 3-kinase regulatory subunit beta [K02649]
* PPP2R2B (102125257): serine/threonine-protein phosphatase 2A 55 kDa regulatory subunit B beta isoform isoform X1 [K04354]
* PFKP (102125557): ATP-dependent 6-phosphofructokinase, platelet type isoform X5 [K00850; EC 2.7.1.11]
* PPARGC1A (102125865): peroxisome proliferator-activated receptor gamma coactivator 1-alpha isoform X3 [K07202]
* ELAVL1 (102125946): ELAV-like protein 1 isoform X2 [K13088]
* ADRA1A (102126453): alpha-1A adrenergic receptor isoform X3 [K04135]
* RHEB (102127243): GTP-binding protein Rheb isoform X1 [K07208]
* IGF1 (102128018): insulin-like growth factor 1 isoform X3 [K05459]
* MTOR (102128371): serine/threonine-protein kinase mTOR isoform X1 [K07203; EC 2.7.11.1]
* PRKAG2 (102128414): 5'-AMP-activated protein kinase subunit gamma-2 isoform X1 [K07200]
* IRS4 (102128819): insulin receptor substrate 4 [K17446]
* PPP2R5B (102129607): serine/threonine-protein phosphatase 2A 56 kDa regulatory subunit beta isoform isoform X1 [K11584]
* IGF1R (102130142): insulin-like growth factor 1 receptor isoform X1 [K05087; EC 2.7.10.1]
* PRKAG3 (102130217): 5'-AMP-activated protein kinase subunit gamma-3 isoform X6 [K07200]
* CFTR (102130331): cystic fibrosis transmembrane conductance regulator [K05031; EC 5.6.1.6]
* ADIPOR2 (102130588): adiponectin receptor protein 2 isoform X2 [K07297]
* PFKL (102130836): ATP-dependent 6-phosphofructokinase, liver type isoform X1 [K00850; EC 2.7.1.11]
* SCD5 (102132033): stearoyl-CoA desaturase 5 [K00507; EC 1.14.19.1]
* EIF4EBP1 (102132583): eukaryotic translation initiation factor 4E-binding protein 1 [K07205]
* AKT2 (102132744): RAC-beta serine/threonine-protein kinase isoform X1 [K04456; EC 2.7.11.1]
* HNF4A (102133007): hepatocyte nuclear factor 4-alpha isoform X1 [K07292]
* INS (102133184): insulin [K04526]
* G6PC2 (102133548): glucose-6-phosphatase 2 isoform X1 [K01084; EC 3.1.3.9]
* PRKAB1 (102133927): 5'-AMP-activated protein kinase subunit beta-1 isoform X1 [K07199]
* SIRT1 (102134009): NAD-dependent protein deacetylase sirtuin-1 isoform X1 [K11411; EC 2.3.1.286]
* CREB3L4 (102134095): cyclic AMP-responsive element-binding protein 3-like protein 4 isoform X2 [K09048]
* GYS1 (102134439): glycogen [starch] synthase, muscle isoform X1 [K00693; EC 2.4.1.11]
* CPT1C (102134440): palmitoyl thioesterase CPT1C isoform X2 [K19524; EC 2.3.1.21]
* RPS6KB2 (102134845): ribosomal protein S6 kinase beta-2 isoform X1 [K04688; EC 2.7.11.1]
* PCK1 (102134909): phosphoenolpyruvate carboxykinase, cytosolic [GTP] isoform X1 [K01596; EC 4.1.1.32]
* CCND1 (102135329): G1/S-specific cyclin-D1 [K04503]
* PCK2 (102135856): phosphoenolpyruvate carboxykinase [GTP], mitochondrial isoform X1 [K01596; EC 4.1.1.32]
* CREB3L3 (102136437): cyclic AMP-responsive element-binding protein 3-like protein 3 isoform X1 [K09048]
* LEP (102136844): leptin isoform X1 [K05424]
* EEF2K (102136849): eukaryotic elongation factor 2 kinase isoform X1 [K08292; EC 2.7.11.20]
* CRTC2 (102137277): CREB-regulated transcription coactivator 2 isoform X1 [K16333]
* PIK3R3 (102137291): phosphatidylinositol 3-kinase regulatory subunit gamma isoform X1 [K02649]
* PFKM (102137352): ATP-dependent 6-phosphofructokinase, muscle type isoform X1 [K00850; EC 2.7.1.11]
* PPP2CB (102137928): serine/threonine-protein phosphatase 2A catalytic subunit beta isoform isoform X1 [K04382; EC 3.1.3.16]
* PPP2R3C (102138311): serine/threonine-protein phosphatase 2A regulatory subunit B'' subunit gamma isoform X3 [K11583]
* ACACA (102138812): acetyl-CoA carboxylase 1 isoform X1 [K11262; EC 6.4.1.2, 6.3.4.14, 2.1.3.15]
* INSR (102139081): insulin receptor isoform X1 [K04527; EC 2.7.10.1]
* PFKFB1 (102139243): 6-phosphofructo-2-kinase/fructose-2,6-bisphosphatase 1 isoform X1 [K19028; EC 2.7.1.105, 3.1.3.46]
* RAB8A (102139595): ras-related protein Rab-8A [K07901]
* CREB3 (102139679): cyclic AMP-responsive element-binding protein 3 [K09048]
* G6PC3 (102139699): glucose-6-phosphatase 3 isoform X1 [K01084; EC 3.1.3.9]
* AKT1S1 (102139860): proline-rich AKT1 substrate 1 isoform X1 [K16184]
* MAP3K7 (102140498): mitogen-activated protein kinase kinase kinase 7 isoform X1 [K04427; EC 2.7.11.25]
* TSC2 (102140628): tuberin isoform X1 [K07207]
* SREBF1 (102140831): sterol regulatory element-binding protein 1 isoform X6 [K07197]
* ULK1 (102141167): serine/threonine-protein kinase ULK1 isoform X4 [K21357; EC 2.7.11.1]
* FBP1 (102141498): fructose-1,6-bisphosphatase 1 isoform X1 [K03841; EC 3.1.3.11]
* PIK3CB (102142026): phosphatidylinositol 4,5-bisphosphate 3-kinase catalytic subunit beta isoform [K00922; EC 2.7.1.153]
* FBP2 (102142152): fructose-1,6-bisphosphatase isozyme 2 [K03841; EC 3.1.3.11]
* CREB3L1 (102142378): cyclic AMP-responsive element-binding protein 3-like protein 1 [K09048]
* AKT1 (102142406): RAC-alpha serine/threonine-protein kinase [K04456; EC 2.7.11.1]
* PPP2R2D (102142696): serine/threonine-protein phosphatase 2A 55 kDa regulatory subunit B delta isoform isoform X1 [K04354]
* LIPE (102143368): hormone-sensitive lipase isoform X1 [K07188; EC 3.1.1.79]
* PIK3CD (102143464): phosphatidylinositol 4,5-bisphosphate 3-kinase catalytic subunit delta isoform isoform X1 [K00922; EC 2.7.1.153]
* STK11 (102143615): serine/threonine-protein kinase STK11 isoform X1 [K07298; EC 2.7.11.1]
* PRKAA2 (102143726): 5'-AMP-activated protein kinase catalytic subunit alpha-2 isoform X1 [K07198; EC 2.7.11.31]
* 102144074: serine/threonine-protein phosphatase 2A regulatory subunit B'' [K11583]
* PPP2R3A (102144364): serine/threonine-protein phosphatase 2A regulatory subunit B'' subunit alpha isoform X2 [K11583]
* AKT3 (102144461): RAC-gamma serine/threonine-protein kinase isoform X4 [K04456; EC 2.7.11.1]
* G6PC1 (102144494): glucose-6-phosphatase catalytic subunit 1 isoform X1 [K01084; EC 3.1.3.9]
* PRKAA1 (102144683): 5'-AMP-activated protein kinase catalytic subunit alpha-1 isoform X1 [K07198; EC 2.7.11.31]
* GYS2 (102145637): glycogen [starch] synthase, liver isoform X2 [K00693; EC 2.4.1.11]
* CREB3L2 (102146405): cyclic AMP-responsive element-binding protein 3-like protein 2 isoform X1 [K09048]
* 141406882: serine/threonine-protein phosphatase 2A regulatory subunit B'' [K11583]

[Compounds on the reference map, across all species]
NAD+; ADP; AMP; Pyruvate; Acetyl-CoA; D-Glucose; Acyl-CoA; Calcium cation; Malonyl-CoA; D-Fructose 6-phosphate; Fatty acid; D-Fructose 1,6-bisphosphate; Quercetin; beta-D-Fructose 2,6-bisphosphate; alpha-D-Glucose 6-phosphate; Cl-; Berberine; beta-D-Glucose 6-phosphate; 1-(5'-Phosphoribosyl)-5-amino-4-imidazolecarboxamide; Phosphatidylinositol-3,4,5-trisphosphate; Metformin; Epigallocatechin gallate

[Related pathways]
* Glycolysis / Gluconeogenesis; Fatty acid biosynthesis; Starch and sucrose metabolism; Biosynthesis of unsaturated fatty acids; Cell cycle; Autophagy - animal; mTOR signaling pathway; PI3K-Akt signaling pathway; Insulin signaling pathway; Adipocytokine signaling pathway

[References]
* Steinberg GR and Kemp BE. AMPK in Health and Disease. Physiol Rev 89:1025-78 (2009) doi:10.1152/physrev.00011.2008
* Hardie DG. The AMP-activated protein kinase pathway--new players upstream and downstream. J Cell Sci 117:5479-87 (2004) doi:10.1242/jcs.01540
* Russo GL et al. AMP-activated protein kinase: a target for old drugs against diabetes and cancer. Biochem Pharmacol 86:339-50 (2013) doi:10.1016/j.bcp.2013.05.023
* Ronnett GV et al. AMPK in the brain: its roles in energy balance and neuroprotection. J Neurochem 109 Suppl 1:17-23 (2009) doi:10.1111/j.1471-4159.2009.05916.x
* Li J and McCullough LD. Effects of AMP-activated protein kinase in cerebral ischemia. J Cereb Blood Flow Metab 30:480-92 (2010) doi:10.1038/jcbfm.2009.255
* Sanchez AM et al. The role of AMP-activated protein kinase in the coordination of skeletal muscle turnover and energy homeostasis. Am J Physiol Cell Physiol 303:C475-85 (2012) doi:10.1152/ajpcell.00125.2012
* Viollet B et al. Activation of AMP-activated protein kinase in the liver: a new strategy for the management of metabolic hepatic disorders. J Physiol 574:41-53 (2006) doi:10.1113/jphysiol.2006.108506
* Shackelford DB and Shaw RJ. The LKB1-AMPK pathway: metabolism and growth control in tumour suppression. Nat Rev Cancer 9:563-75 (2009) doi:10.1038/nrc2676
* Chung JH et al. Resveratrol as a calorie restriction mimetic: therapeutic implications. Trends Cell Biol 22:546-54 (2012) doi:10.1016/j.tcb.2012.07.004
* Iwabu M et al. Adiponectin and AdipoR1 regulate PGC-1alpha and mitochondria by Ca(2+) and AMPK/SIRT1. Nature 464:1313-9 (2010) doi:10.1038/nature08991
* Towler MC and Hardie DG. AMP-activated protein kinase in metabolic control and insulin signaling. Circ Res 100:328-41 (2007) doi:10.1161/01.RES.0000256090.42690.05
* Richter EA and Hargreaves M. Exercise, GLUT4, and skeletal muscle glucose uptake. Physiol Rev 93:993-1017 (2013) doi:10.1152/physrev.00038.2012
* Kahn BB et al. AMP-activated protein kinase: ancient energy gauge provides clues to modern understanding of metabolism. Cell Metab 1:15-25 (2005) doi:10.1016/j.cmet.2004.12.003
* Minokoshi Y et al. Regulatory role of leptin in glucose and lipid metabolism in skeletal muscle. Indian J Endocrinol Metab 16:S562-8 (2012) doi:10.4103/2230-8210.105573
* Guggino WB and Stanton BA. New insights into cystic fibrosis: molecular switches that regulate CFTR. Nat Rev Mol Cell Biol 7:426-36 (2006) doi:10.1038/nrm1949
* Cheng A and Saltiel AR. More TORC for the gluconeogenic engine. Bioessays 28:231-4 (2006) doi:10.1002/bies.20375
* Herrero-Martin G et al. TAK1 activates AMPK-dependent cytoprotective autophagy in TRAIL-treated epithelial cells. EMBO J 28:677-85 (2009) doi:10.1038/emboj.2009.8
* Morris DL and Rui L. Recent advances in understanding leptin signaling and leptin resistance. Am J Physiol Endocrinol Metab 297:E1247-59 (2009) doi:10.1152/ajpendo.00274.2009
* Minokoshi Y et al. Role of hypothalamic AMP-kinase in food intake regulation. Nutrition 24:786-90 (2008) doi:10.1016/j.nut.2008.06.002
* Miyamoto L et al. Leptin activates hepatic 5'-AMP-activated protein kinase through sympathetic nervous system and alpha1-adrenergic receptor: a potential mechanism for improvement of fatty liver in lipodystrophy by leptin. J Biol Chem 287:40441-7 (2012) doi:10.1074/jbc.M112.384545
